A KEGG organism pathway
Organism: Fusarium pseudograminearum (Eukaryotes > Fungi > Ascomycetes > Sordariomycetes)
Genes are placed on KEGG's reference pathway by orthology. The organism may not use every step.

[Genes]
FPSE_08989: hypothetical protein [K05643]
FPSE_05394: hypothetical protein [K05657]
FPSE_01236: hypothetical protein [K05658; EC 7.6.2.2]
FPSE_05606: hypothetical protein [K05658; EC 7.6.2.2]
FPSE_05712: hypothetical protein [K05658; EC 7.6.2.2]
FPSE_07280: hypothetical protein [K05658; EC 7.6.2.2]
FPSE_09185: hypothetical protein [K05658; EC 7.6.2.2]
STE6-1 (FPSE_10431): STE6-1 [K05658; EC 7.6.2.2]
FPSE_10595: hypothetical protein [K05658; EC 7.6.2.2]
FPSE_11129: hypothetical protein [K05658; EC 7.6.2.2]
STE6-2 (FPSE_11783): STE6-2 [K05658; EC 7.6.2.2]
FPSE_11895: hypothetical protein [K05658; EC 7.6.2.2]
FPSE_11996: hypothetical protein [K05658; EC 7.6.2.2]
FPSE_01378: hypothetical protein [K05662]
FPSE_00566: hypothetical protein [K05665; EC 7.6.2.3]
FPSE_02454: hypothetical protein [K05665; EC 7.6.2.3]
FPSE_04130: hypothetical protein [K05665; EC 7.6.2.3]
FPSE_06161: hypothetical protein [K05665; EC 7.6.2.3]
FPSE_00809: hypothetical protein [K15628; EC 7.6.2.4]
FPSE_02959: hypothetical protein [K15628; EC 7.6.2.4]
FPSE_06179: hypothetical protein [K05681]
FPSE_08567: hypothetical protein [K05681]
FPSE_00747: hypothetical protein [K08711]
FPSE_02345: hypothetical protein [K08711]
FPSE_04199: hypothetical protein [K08711]
FPSE_05508: hypothetical protein [K08711]
FPSE_05542: hypothetical protein [K08711]
FPSE_05678: hypothetical protein [K08711]
FPSE_06011: hypothetical protein [K08711]
FPSE_06102: hypothetical protein [K08711]
FPSE_06594: hypothetical protein [K08711]
FPSE_09494: hypothetical protein [K08711]
FPSE_09498: hypothetical protein [K08711]
FPSE_09728: hypothetical protein [K08711]
FPSE_12004: hypothetical protein [K08711]

Name of this pathway: ABC transporters - Fusarium pseudograminearum
KEGG pathway fpu02010
Class: Environmental Information Processing > Membrane transport

The ATP-binding cassette (ABC) transporters form one of the largest known protein families, and are widespread in bacteria, archaea, and eukaryotes. They couple ATP hydrolysis to active transport of a wide variety of substrates such as ions, sugars, lipids, sterols, peptides, proteins, and drugs. The structure of a prokaryotic ABC transporter usually consists of three components; typically two integral membrane proteins each having six transmembrane segments, two peripheral proteins that bind and hydrolyze ATP, and a periplasmic (or lipoprotein) substrate-binding protein. Many of the genes for the three components form operons as in fact observed in many bacterial and archaeal genomes. On the other hand, in a typical eukaryotic ABC transporter, the membrane spanning protein and the ATP-binding protein are fused, forming a multi-domain protein with the membrane-spanning domain (MSD) and the nucleotide-binding domain (NBD).
